Phenylalanine metabolism in Propionibacterium avidum ATCC 25577
Subsystem of AGORA2 Propionibacterium avidum ATCC 25577, a genome-scale metabolic model of Propionibacterium avidum ATCC 25577, version 2.01. It holds 14 reactions and 17 genes.
Reactions are grouped by the subsystem they have in other AGORA2 strains.

- D-Erythrose 4-phosphate + H2O + Phosphoenolpyruvate => 2-Dehydro-3-deoxy-D-arabino-heptonate 7-phosphate + phosphate in the cytoplasm. 3-deoxy-D-arabino-heptulosonate 7-phosphate synthetase (EC 4.1.2.15), encoded by unknown genes and HMPREF9153_RS10600.
- 2-Dehydro-3-deoxy-D-arabino-heptonate 7-phosphate => 3-Dehydroquinate + phosphate in the cytoplasm. 3-dehydroquinate synthase (EC 4.2.3.4), encoded by HMPREF9153_RS08570 or WP_004811315.1.
- 3-Dehydroquinate => 3-Dehydroshikimate + H2O in the cytoplasm. 3-dehydroquinate dehydratase, irreversible (EC 4.2.1.10), encoded by HMPREF9153_RS01415 or WP_004808858.1.
- 3-Dehydroshikimate + H+ + NADPH <=> NADP+ + Shikimate in the cytoplasm. shikimate dehydrogenase (EC 1.1.1.25), encoded by HMPREF9153_RS08585 or WP_004811318.1.
- ATP + Shikimate => ADP + H+ + Shikimate 5-phosphate in the cytoplasm. shikimate kinase (EC 2.7.1.71), encoded by 997355.3.1746_1.peg.
- Phosphoenolpyruvate + Shikimate 5-phosphate <=> 5-O-(1-Carboxyvinyl)-3-phosphoshikimate + phosphate in the cytoplasm. 3-phosphoshikimate 1-carboxyvinyltransferase (EC 2.5.1.19), encoded by 997355.3.1652.peg.
- 5-O-(1-Carboxyvinyl)-3-phosphoshikimate => chorismate + phosphate in the cytoplasm. chorismate synthase (EC 4.2.3.5), encoded by 997355.3.1747_9.peg.
- chorismate => Prephenate in the cytoplasm. chorismate mutase (EC 5.4.99.5), encoded by 997355.3.372_10.peg.
- L-Arogenate + Oxaloacetate <=> L-aspartate + Prephenate in the cytoplasm. L-arogenate:2-oxoglutarate aminotransferase (EC 2.6.1.57), encoded by 997355.3.1051_17.peg or 997355.3.1776_20.peg.
- H+ + Prephenate => CO2 + H2O + keto-phenylpyruvate in the cytoplasm. prephenate dehydratase (EC 4.2.1.51), encoded by 997355.3.877_13.peg.
- 2-Oxoglutarate + L-phenylalanine <=> L-glutamate + keto-phenylpyruvate in the cytoplasm. Phenylalanine Transaminase (EC 2.6.1.1, 2.6.1.42, 2.6.1.5, 2.6.1.57, 2.6.1.58, 2.6.1.9), encoded by 997355.3.1051_17.peg or 997355.3.1776_20.peg.
- H2O + 2-Hydroxy-6-oxonona-2,4-diene-1,9-dioate => H+ + 2-Oxopent-4-enoate + Succinate in the cytoplasm. 2-hydroxy-6-ketonona-2,4-dienedioic acid hydrolase (EC 3.7.1.-), encoded by HMPREF9153_RS07085.
- H2O + 2-hydroxy-6-ketononatrienedioate => Fumarate + H+ + 2-Oxopent-4-enoate in the cytoplasm. 2-hydroxy-6-ketononotrienedioate hydrolase (EC 3.7.1.14), encoded by HMPREF9153_RS07085.
- L-phenylalanine <=> trans-Cinnamate + Ammonium in the cytoplasm. L-Phenylalanine ammonia-lyase, encoded by WP_004809663.1 or HMPREF9153_RS04045.

Genes: 997355.3.372_10.peg, 997355.3.1747_9.peg, HMPREF9153_RS10600, HMPREF9153_RS08570, WP_004811315.1, HMPREF9153_RS01415, WP_004808858.1, HMPREF9153_RS07085, 997355.3.1051_17.peg, 997355.3.1776_20.peg, 997355.3.877_13.peg, 997355.3.1652.peg, WP_004809663.1, HMPREF9153_RS04045, HMPREF9153_RS08585, WP_004811318.1, 997355.3.1746_1.peg